germacrene biosynthesis

Organism: Prunus avium
Source: SweetcherryCyc enzyme list, placed on PMN pathways by enzyme name (computationally predicted pathway/genome database)

Reaction steps:
1. (2E,6E)-farnesyl diphosphate => (E,E)-germacrene B + diphosphate (EC 4.2.3.71; RXN-8553)
   enzyme: germacrene B synthase, encoded by PAV_SC0002607.1_G280.1.BR
2. (2E,6E)-farnesyl diphosphate => germacrene C + diphosphate (EC 4.2.3.60; RXN-8561)
   no enzyme is linked to this step in the database
3. (2E,6E)-farnesyl diphosphate => (-)-germacrene D + diphosphate (EC 4.2.3.75; RXN-8562)
   enzyme: (+)-germacrene D synthase, encoded by PAV_SC0002607.1_G240.1.BR
   enzyme: germacrene D synthase, encoded by PAV_SC0000562.1_G090.1.BR
4. (2E,6E)-farnesyl diphosphate => (+)-germacrene D + diphosphate (EC 4.2.3.77; RXN-8939)
   enzyme: (+)-germacrene D synthase, encoded by PAV_SC0002607.1_G240.1.BR
   enzyme: germacrene D synthase, encoded by PAV_SC0000562.1_G090.1.BR
5. (2E,6E)-farnesyl diphosphate => (+)-(R)-germacrene-A + diphosphate (EC 4.2.3.23; RXN-11527)
   no enzyme is linked to this step in the database

Genes (3): PAV_SC0002607.1_G280.1.BR, PAV_SC0002607.1_G240.1.BR, PAV_SC0000562.1_G090.1.BR

Identifier: PWY-5733
Synonyms: germacrene pathway
Pathway class: Sesquiterpenoid Biosynthesis
Linked pathways: germacrene A -> costunolide biosynthesis I; (2E,6E)-farnesyl diphosphate -> trans, trans-farnesyl diphosphate biosynthesis
Expected taxonomic range: Magnoliopsida
Expected taxonomic range: Magnoliopsida
References: PMID 14756770, 16839518, 9701594, 12127586, 9482865, 12031443

Summary (from the reference record of this pathway):
Germacrenes are the bitter sesquiterpene olefins produced by a number of plants as compounds that possess antifeedant, antimicrobial and insecticidal properties and they are also insect pheromones. There are 4 known types of germacrenes, germacrene A, (E,E)-germacrene B, germacrene C, (-)-germacrene D, which are unstable due to their susceptibility to proton-induced cyclization towards α-selinen and β-selinene [PMID 9701594]. Most of these compounds can exist as enantiomers. germacrene A is postulated to be an intermediate bound to sesquiterpene cyclase in biosynthesis of patchoulol, aristolochene, capsidiol and vetispiradiene. (-)-germacrene D role in insect response studies shows that, the insect neurons targetting this compound, is highly selective for it amongst a host of similar compounds and conveys the significance of compounds as biological signals to the insects. Germacrene synthases, the specific sesquiterpene synthase that cyclizes (2E,6E)-farnesyl diphosphate into germacrenes have been isolated from a number of plants including, Solidago canadensis [PMID 12127586], Solanum lycopersicum [PMID 9482865], Lactuca sativa [PMID 12031443] and others. The enantiomeric-specific synthases produce different enantiomeric products [PMID 16839518]. The biosynthesis of these compounds involves stereoselective oxidizing enzymes that might be useful as catalysts in organic syntheses [PMID 9701594]. Active site modification and mutagenesis studies show that subtle changes in the active site residues are necessary for carrying out the synthesis of enantiomeric germacrenes [PMID 12127586].
